Amino acid metabolism > biosynthesis > aspartate family > aspartate-derived amino acids > lysine
Trifolium pratense, MapMan bin assignment (PLAZA 5.0)

Identifier: 4.1.2.2.3
Parent bin: Amino acid metabolism > biosynthesis > aspartate family > aspartate-derived amino acids
Child terms with annotated genes: Amino acid metabolism > biosynthesis > aspartate family > aspartate-derived amino acids > lysine > hydroxy-tetrahydrodihydrodipicolinate synthase (4); Amino acid metabolism > biosynthesis > aspartate family > aspartate-derived amino acids > lysine > hydroxy-tetrahydrodihydrodipicolinate reductase (1); Amino acid metabolism > biosynthesis > aspartate family > aspartate-derived amino acids > lysine > diaminopimelate epimerase (1); Amino acid metabolism > biosynthesis > aspartate family > aspartate-derived amino acids > lysine > diaminopimelate decarboxylase (1)

Amino acid metabolism > biosynthesis > aspartate family > aspartate-derived amino acids > lysine > hydroxy-tetrahydrodihydrodipicolinate synthase (4):
- TPR.G22338
- TPR.G17479
- TPR.G17473
- TPR.G26912

Amino acid metabolism > biosynthesis > aspartate family > aspartate-derived amino acids > lysine > hydroxy-tetrahydrodihydrodipicolinate reductase (1):
TPR.G5068

Amino acid metabolism > biosynthesis > aspartate family > aspartate-derived amino acids > lysine > diaminopimelate epimerase (1):
- TPR.G21455

Amino acid metabolism > biosynthesis > aspartate family > aspartate-derived amino acids > lysine > diaminopimelate decarboxylase (1):
TPR.G10514
